AMP biosynthesis via salvage pathway in Spirosoma aureum

Class: Purine metabolism. Proteins placed by automatic annotation (unreviewed entries).

Sub-pathway: AMP from ADP
Step 1 of 1: adenylate kinase (EC 2.7.4.3). Genes: adk (G8759_35415, A0A6G9AZ03)
  AMP + ATP = 2 ADP [RHEA:12973]
